Organism: Setaria italica

Inferred computationally, by protein orthology, from the curated rice pathway; names of forms and residue numbers follow that pathway's proteins.

Steps in order:

1. alpha,alpha-trehalase
Inputs: H2O + alpha,alpha'-trehalose
Outputs: 2 beta-D-glucose
Takes place in: cytosol
Enzyme or catalyst: LOC101777287, alpha,alpha-trehalase activity (EC 3.2.1.28)
Where:
  beta-D-glucose = D-glucopyranose
Leads to: step 2

2. Glucokinase
Inputs: beta-D-glucose + ATP
Outputs: beta-D-glucose-6-phosphate + ADP + H+
Takes place in: cytosol
Enzyme or catalyst: Mannokinase, glucokinase activity (EC 2.7.1.2)
Where:
  Mannokinase = any of LOC101754626, LOC101778098

Members (3): LOC101754626, LOC101777287, LOC101778098

Pathway: Trehalose degradation II
Plant Reactome R-SIT-1119601; GO: trehalose catabolic process (GO:0005993)

Parent pathway: Carbohydrate metabolism